Regulon: MELO3C004566 targets
Species: Cucumis melo
Database: PlantRegMap
Method: promoter scan with the factor's binding motif, no further support

Genes with the motif in their promoter (1476):
MELO3C022985, MELO3C004994, MELO3C021349, MELO3C026349, MELO3C005171, MELO3C016381, MELO3C017694, MELO3C020089, MELO3C010945, MELO3C002220, MELO3C016034, MELO3C012515, MELO3C010311, MELO3C009375, MELO3C023490, MELO3C021238, MELO3C025856, MELO3C010683, MELO3C024775, MELO3C023318, MELO3C002497, MELO3C015576, MELO3C006227, MELO3C004284, MELO3C005296,
MELO3C022867, MELO3C011449, MELO3C023735, MELO3C002166, MELO3C014324, MELO3C024553, MELO3C009698, MELO3C002091, MELO3C016940, MELO3C011366, MELO3C019589, MELO3C025683, MELO3C017268, MELO3C006703, MELO3C026432, MELO3C015231, MELO3C016967, MELO3C013815, MELO3C007572, MELO3C022098, MELO3C007496, MELO3C016225, MELO3C023468, MELO3C002816, MELO3C002383,
MELO3C002943, MELO3C003540, MELO3C024096, MELO3C022709, MELO3C024281, MELO3C011524, MELO3C020622, MELO3C008980, MELO3C014695, MELO3C026289, MELO3C024285, MELO3C024990, MELO3C011671, MELO3C015562, MELO3C014154, MELO3C013694, MELO3C010715, MELO3C007002, MELO3C006739, MELO3C011717, MELO3C021442, MELO3C015977, MELO3C025431, MELO3C019046, MELO3C020113,
MELO3C005506, MELO3C015972, MELO3C003637, MELO3C006474, MELO3C011507, MELO3C025742, MELO3C021608, MELO3C014189, MELO3C026848, MELO3C024180, MELO3C026706, MELO3C006785, MELO3C010538, MELO3C013657, MELO3C015366, MELO3C019336, MELO3C024574, MELO3C026555, MELO3C006021, MELO3C023728, MELO3C014638, MELO3C010279, MELO3C008230, MELO3C007161, MELO3C017296,
MELO3C016541, MELO3C023033, MELO3C020030, MELO3C021471, MELO3C011339, MELO3C020358, MELO3C003660, MELO3C023443, MELO3C010186, MELO3C013915, MELO3C026771, MELO3C004267, MELO3C005626, MELO3C005811, MELO3C016522, MELO3C018998, MELO3C026026, MELO3C025795, MELO3C005700, MELO3C025811, MELO3C021534, MELO3C024477, MELO3C023795, MELO3C023306, MELO3C020576,
MELO3C008340, MELO3C020909, MELO3C012853, MELO3C006399, MELO3C012137, MELO3C012947, MELO3C016521, MELO3C008907, MELO3C005499, MELO3C005192, MELO3C024215, MELO3C020962, MELO3C003207, MELO3C014129, MELO3C014498, MELO3C018268, MELO3C013018, MELO3C025630, MELO3C014710, MELO3C024673, MELO3C014202, MELO3C016089, MELO3C026965, MELO3C011476, MELO3C025392,
MELO3C012224, MELO3C011629, MELO3C007110, MELO3C021255, MELO3C015809, MELO3C023519, MELO3C012335, MELO3C020589, MELO3C012693, MELO3C005917, MELO3C010669, MELO3C020934, MELO3C015082, MELO3C011378, MELO3C012286, MELO3C008811, MELO3C024926, MELO3C015855, MELO3C003213, MELO3C023538, MELO3C016907, MELO3C006350, MELO3C015465, MELO3C008336, MELO3C008052,
MELO3C019529, MELO3C006915, MELO3C018309, MELO3C026753, MELO3C008851, MELO3C010184, MELO3C006162, MELO3C019843, MELO3C003412, MELO3C008278, MELO3C004283, MELO3C022198, MELO3C002548, MELO3C016754, MELO3C014835, MELO3C011233, MELO3C026019, MELO3C002676, MELO3C004113, MELO3C023983, MELO3C003015, MELO3C016451, MELO3C011927, MELO3C009871, MELO3C021369,
MELO3C025885, MELO3C021328, MELO3C009409, MELO3C018801, MELO3C004184, MELO3C002355, MELO3C011252, MELO3C006678, MELO3C025078, MELO3C004206, MELO3C023830, MELO3C022465, MELO3C016199, MELO3C003147, MELO3C004166, MELO3C018986, MELO3C009765, MELO3C017176, MELO3C014123, MELO3C018596, MELO3C009522, MELO3C017731, MELO3C016132, MELO3C020980, MELO3C015420,
MELO3C021943, MELO3C012329, MELO3C005101, MELO3C021305, MELO3C015481, MELO3C017861, MELO3C005672, MELO3C018009, MELO3C002691, MELO3C008580, MELO3C020685, MELO3C006218, MELO3C022272, MELO3C023991, MELO3C007849, MELO3C003156, MELO3C007249, MELO3C018800, MELO3C008167, MELO3C022564, MELO3C022414, MELO3C016274, MELO3C021269, MELO3C026428, MELO3C022514,
MELO3C009426, MELO3C011435, MELO3C014738, MELO3C016019, MELO3C013527, MELO3C005648, MELO3C020245, MELO3C023820, MELO3C023949, MELO3C014210, MELO3C019666, MELO3C016043, MELO3C006586, MELO3C019973, MELO3C009391, MELO3C005263, MELO3C021368, MELO3C015637, MELO3C017884, MELO3C003382, MELO3C002593, MELO3C004342, MELO3C015987, MELO3C006842, MELO3C012775,
MELO3C019193, MELO3C006096, MELO3C027395, MELO3C005353, MELO3C027408, MELO3C015094, MELO3C014982, MELO3C024964, MELO3C006766, MELO3C020843, MELO3C006897, MELO3C021382, MELO3C022158, MELO3C016547, MELO3C012206, MELO3C006735, MELO3C009958, MELO3C024558, MELO3C006391, MELO3C009270, MELO3C026093, MELO3C022679, MELO3C017136, MELO3C015425, MELO3C012330,
MELO3C023721, MELO3C009835, MELO3C018052, MELO3C007148, MELO3C006592, MELO3C004117, MELO3C010464, MELO3C004360, MELO3C023505, MELO3C023387, MELO3C012463, MELO3C014372, MELO3C022008, MELO3C009975, MELO3C026070, MELO3C005701, MELO3C008689, MELO3C019777, MELO3C024466, MELO3C006251, MELO3C026477, MELO3C005491, MELO3C008524, MELO3C006691, MELO3C017926,
MELO3C010624, MELO3C022781, MELO3C009814, MELO3C017677, MELO3C025166, MELO3C006299, MELO3C012995, MELO3C019781, MELO3C016888, MELO3C018590, MELO3C021545, MELO3C021894, MELO3C005695, MELO3C026341, MELO3C018842, MELO3C008096, MELO3C007373, MELO3C003190, MELO3C004427, MELO3C005358, MELO3C017462, MELO3C012688, MELO3C026388, MELO3C016838, MELO3C024750,
MELO3C002425, MELO3C007615, MELO3C024147, MELO3C013023, MELO3C012050, MELO3C023654, MELO3C016956, MELO3C023418, MELO3C003705, MELO3C025812, MELO3C022076, MELO3C014563, MELO3C006318, MELO3C006349, MELO3C019404, MELO3C010136, MELO3C025101, MELO3C023940, MELO3C018647, MELO3C009071, MELO3C013373, MELO3C024309, MELO3C023764, MELO3C007478, MELO3C023304,
MELO3C026629, MELO3C019355, MELO3C011163, MELO3C013537, MELO3C014644, MELO3C017490, MELO3C017207, MELO3C017773, MELO3C013001, MELO3C006808, MELO3C020355, MELO3C023266, MELO3C016334, MELO3C024048, MELO3C009390, MELO3C018760, MELO3C019641, MELO3C021079, MELO3C020230, MELO3C019072, MELO3C010359, MELO3C002817, MELO3C006330, MELO3C026484, MELO3C007950,
MELO3C011385, MELO3C010959, MELO3C005628, MELO3C017627, MELO3C010886, MELO3C025944, MELO3C023320, MELO3C026557, MELO3C011686, MELO3C005806, MELO3C015712, MELO3C014808, MELO3C022125, MELO3C011572, MELO3C019478, MELO3C016988, MELO3C004706, MELO3C017219, MELO3C008344, MELO3C023184, MELO3C012811, MELO3C010468, MELO3C018469, MELO3C023436, MELO3C008520,
MELO3C009242, MELO3C005402, MELO3C017430, MELO3C019911, MELO3C013753, MELO3C010476, MELO3C020791, MELO3C007992, MELO3C007374, MELO3C005183, MELO3C009682, MELO3C010604, MELO3C012007, MELO3C021635, MELO3C014562, MELO3C011769, MELO3C013419, MELO3C013292, MELO3C024223, MELO3C010801, MELO3C005694, MELO3C025297, MELO3C022157, MELO3C002769, MELO3C005513,
MELO3C013812, MELO3C005301, MELO3C009680, MELO3C005574, MELO3C017713, MELO3C011499, MELO3C006784, MELO3C020884, MELO3C013489, MELO3C020154, MELO3C004554, MELO3C013695, MELO3C023588, MELO3C018570, MELO3C013638, MELO3C024715, MELO3C002773, MELO3C012196, MELO3C005430, MELO3C024504, MELO3C006478, MELO3C011752, MELO3C024292, MELO3C023074, MELO3C016404,
MELO3C016978, MELO3C017814, MELO3C010628, MELO3C027119, MELO3C008711, MELO3C011150, MELO3C021229, MELO3C015597, MELO3C024676, MELO3C002175, MELO3C010677, MELO3C019489, MELO3C009791, MELO3C024338, MELO3C003155, MELO3C011225, MELO3C022978, MELO3C025139, MELO3C013810, MELO3C011280, MELO3C007116, MELO3C010312, MELO3C005489, MELO3C013900, MELO3C010497,
MELO3C015371, MELO3C013798, MELO3C009214, MELO3C003579, MELO3C015142, MELO3C005493, MELO3C006929, MELO3C019857, MELO3C024976, MELO3C017071, MELO3C016897, MELO3C003806, MELO3C014942, MELO3C021780, MELO3C003497, MELO3C020464, MELO3C018672, MELO3C006851, MELO3C002923, MELO3C018618, MELO3C023669, MELO3C012391, MELO3C014111, MELO3C010328, MELO3C025948,
MELO3C007629, MELO3C013230, MELO3C014389, MELO3C015387, MELO3C017429, MELO3C021261, MELO3C014711, MELO3C009339, MELO3C024090, MELO3C008653, MELO3C006621, MELO3C021068, MELO3C011792, MELO3C007359, MELO3C021071, MELO3C013734, MELO3C012176, MELO3C010105, MELO3C014132, MELO3C011862, MELO3C011371, MELO3C019655, MELO3C016569, MELO3C010426, MELO3C012063,
MELO3C008889, MELO3C023035, MELO3C015609, MELO3C025578, MELO3C016317, MELO3C016018, MELO3C006464, MELO3C002368, MELO3C016259, MELO3C017339, MELO3C004449, MELO3C015148, MELO3C017142, MELO3C025614, MELO3C023805, MELO3C024280, MELO3C018033, MELO3C021227, MELO3C009973, MELO3C012125, MELO3C022308, MELO3C005966, MELO3C007000, MELO3C005537, MELO3C003891,
MELO3C002843, MELO3C005614, MELO3C024705, MELO3C006734, MELO3C002420, MELO3C009898, MELO3C007651, MELO3C027051, MELO3C017066, MELO3C006805, MELO3C002382, MELO3C005624, MELO3C014703, MELO3C019369, MELO3C026742, MELO3C003604, MELO3C023734, MELO3C002185, MELO3C009866, MELO3C004567, MELO3C019558, MELO3C026839, MELO3C002161, MELO3C013621, MELO3C024831,
MELO3C015864, MELO3C004864, MELO3C007795, MELO3C006372, MELO3C005681, MELO3C017913, MELO3C021887, MELO3C005688, MELO3C015844, MELO3C007631, MELO3C015321, MELO3C025850, MELO3C011434, MELO3C009974, MELO3C005344, MELO3C025386, MELO3C017854, MELO3C026602, MELO3C021488, MELO3C004605, MELO3C021289, MELO3C026179, MELO3C009321, MELO3C007876, MELO3C019172,
MELO3C024631, MELO3C008139, MELO3C024575, MELO3C013672, MELO3C010731, MELO3C023429, MELO3C003384, MELO3C002722, MELO3C011670, MELO3C016947, MELO3C022406, MELO3C020303, MELO3C006834, MELO3C026163, MELO3C016184, MELO3C018863, MELO3C002218, MELO3C006337, MELO3C007470, MELO3C012324, MELO3C006138, MELO3C024089, MELO3C011581, MELO3C018638, MELO3C011489,
MELO3C020415, MELO3C014729, MELO3C017282, MELO3C022772, MELO3C015556, MELO3C018799, MELO3C014795, MELO3C017244, MELO3C001982, MELO3C020827, MELO3C000356, MELO3C011341, MELO3C009950, MELO3C009351, MELO3C002054, MELO3C012472, MELO3C025317, MELO3C022504, MELO3C024913, MELO3C010286, MELO3C003821, MELO3C014459, MELO3C004108, MELO3C016458, MELO3C003442,
MELO3C013990, MELO3C003969, MELO3C010873, MELO3C009712, MELO3C011183, MELO3C005083, MELO3C022613, MELO3C012323, MELO3C002248, MELO3C021398, MELO3C023346, MELO3C021107, MELO3C012972, MELO3C011979, MELO3C012219, MELO3C019528, MELO3C006128, MELO3C025167, MELO3C016346, MELO3C008598, MELO3C004100, MELO3C002235, MELO3C011010, MELO3C021616, MELO3C022490,
MELO3C003583, MELO3C008338, MELO3C025857, MELO3C000159, MELO3C011219, MELO3C003332, MELO3C017715, MELO3C006468, MELO3C005526, MELO3C003689, MELO3C004133, MELO3C017603, MELO3C012866, MELO3C007289, MELO3C016781, MELO3C008177, MELO3C006972, MELO3C002598, MELO3C025173, MELO3C005049, MELO3C010950, MELO3C011110, MELO3C020559, MELO3C013732, MELO3C014361,
MELO3C023975, MELO3C002471, MELO3C016486, MELO3C017959, MELO3C010342, MELO3C017389, MELO3C022073, MELO3C005799, MELO3C020417, MELO3C023163, MELO3C005785, MELO3C015916, MELO3C026046, MELO3C007038, MELO3C020148, MELO3C025257, MELO3C025559, MELO3C016094, MELO3C006277, MELO3C009258, MELO3C025590, MELO3C017820, MELO3C012808, MELO3C022405, MELO3C002266,
MELO3C026676, MELO3C009090, MELO3C021409, MELO3C013903, MELO3C017819, MELO3C025798, MELO3C010825, MELO3C016279, MELO3C019337, MELO3C021357, MELO3C016198, MELO3C021593, MELO3C004300, MELO3C005126, MELO3C022838, MELO3C022530, MELO3C021190, MELO3C006266, MELO3C003319, MELO3C015433, MELO3C024881, MELO3C009230, MELO3C025859, MELO3C003211, MELO3C016356,
MELO3C013992, MELO3C003889, MELO3C025667, MELO3C009810, MELO3C023573, MELO3C011759, MELO3C021528, MELO3C008495, MELO3C005448, MELO3C024393, MELO3C007560, MELO3C020156, MELO3C024203, MELO3C003761, MELO3C012011, MELO3C009344, MELO3C027261, MELO3C019280, MELO3C027004, MELO3C012938, MELO3C003336, MELO3C016982, MELO3C018242, MELO3C010493, MELO3C021035,
MELO3C004008, MELO3C005082, MELO3C026435, MELO3C018843, MELO3C023917, MELO3C019370, MELO3C003905, MELO3C009008, MELO3C016535, MELO3C012202, MELO3C011388, MELO3C010535, MELO3C022551, MELO3C009489, MELO3C021390, MELO3C003564, MELO3C019954, MELO3C010721, MELO3C006114, MELO3C014653, MELO3C002692, MELO3C016295, MELO3C011863, MELO3C023016, MELO3C013781,
MELO3C014160, MELO3C015021, MELO3C023260, MELO3C011937, MELO3C027411, MELO3C004702, MELO3C006838, MELO3C018657, MELO3C008080, MELO3C022356, MELO3C003738, MELO3C025633, MELO3C011213, MELO3C010014, MELO3C002419, MELO3C011372, MELO3C019605, MELO3C016147, MELO3C012499, MELO3C021993, MELO3C006525, MELO3C026587, MELO3C009987, MELO3C003453, MELO3C007548,
MELO3C017541, MELO3C010481, MELO3C009723, MELO3C016249, MELO3C017224, MELO3C005288, MELO3C014724, MELO3C018430, MELO3C019610, MELO3C004026, MELO3C019076, MELO3C003041, MELO3C019681, MELO3C005637, MELO3C024678, MELO3C020566, MELO3C004090, MELO3C026009, MELO3C007011, MELO3C009420, MELO3C003837, MELO3C003602, MELO3C003822, MELO3C018062, MELO3C017186,
MELO3C010779, MELO3C017115, MELO3C005949, MELO3C009843, MELO3C008318, MELO3C013300, MELO3C002256, MELO3C021187, MELO3C011899, MELO3C022074, MELO3C006721, MELO3C009846, MELO3C007338, MELO3C003640, MELO3C014183, MELO3C018011, MELO3C005064, MELO3C026039, MELO3C015218, MELO3C021412, MELO3C011202, MELO3C009577, MELO3C003249, MELO3C004464, MELO3C022623,
MELO3C024952, MELO3C008938, MELO3C012353, MELO3C012170, MELO3C018781, MELO3C002412, MELO3C017841, MELO3C017538, MELO3C019510, MELO3C023840, MELO3C003824, MELO3C005740, MELO3C013869, MELO3C007993, MELO3C026188, MELO3C012861, MELO3C003143, MELO3C018012, MELO3C010998, MELO3C017452, MELO3C006022, MELO3C010460, MELO3C010901, MELO3C002113, MELO3C002349,
MELO3C020629, MELO3C006757, MELO3C018956, MELO3C016720, MELO3C017342, MELO3C013254, MELO3C005661, MELO3C024823, MELO3C006549, MELO3C007475, MELO3C018017, MELO3C018846, MELO3C018527, MELO3C018670, MELO3C026045, MELO3C010470, MELO3C002682, MELO3C012655, MELO3C023932, MELO3C024549, MELO3C010883, MELO3C019490, MELO3C014867, MELO3C017374, MELO3C006417,
MELO3C013375, MELO3C004291, MELO3C011419, MELO3C025384, MELO3C018356, MELO3C023959, MELO3C008526, MELO3C006185, MELO3C010805, MELO3C007132, MELO3C009460, MELO3C025231, MELO3C024522, MELO3C003533, MELO3C006151, MELO3C023088, MELO3C017103, MELO3C020099, MELO3C014280, MELO3C025715, MELO3C013696, MELO3C009833, MELO3C005400, MELO3C012306, MELO3C007406,
MELO3C002069, MELO3C007755, MELO3C020803, MELO3C023022, MELO3C017999, MELO3C003633, MELO3C007362, MELO3C007968, MELO3C025087, MELO3C002945, MELO3C007585, MELO3C017545, MELO3C012365, MELO3C025845, MELO3C009189, MELO3C010530, MELO3C002273, MELO3C006201, MELO3C023701, MELO3C004443, MELO3C023178, MELO3C002014, MELO3C003542, MELO3C021628, MELO3C004235,
MELO3C002224, MELO3C017654, MELO3C024909, MELO3C026605, MELO3C014824, MELO3C025285, MELO3C011500, MELO3C017520, MELO3C024315, MELO3C009790, MELO3C017023, MELO3C024787, MELO3C023958, MELO3C016040, MELO3C004553, MELO3C009681, MELO3C017195, MELO3C018526, MELO3C006002, MELO3C020079, MELO3C006125, MELO3C019893, MELO3C011008, MELO3C021253, MELO3C018762,
MELO3C021085, MELO3C011279, MELO3C011778, MELO3C013576, MELO3C007494, MELO3C009702, MELO3C005500, MELO3C013197, MELO3C016294, MELO3C022783, MELO3C008793, MELO3C004949, MELO3C012405, MELO3C007288, MELO3C003872, MELO3C022450, MELO3C012283, MELO3C016830, MELO3C006928, MELO3C024590, MELO3C008470, MELO3C022913, MELO3C019429, MELO3C002746, MELO3C019858,
MELO3C005503, MELO3C025492, MELO3C014438, MELO3C017843, MELO3C019486, MELO3C020409, MELO3C004648, MELO3C013089, MELO3C006522, MELO3C016497, MELO3C015421, MELO3C006995, MELO3C004752, MELO3C022370, MELO3C014243, MELO3C015589, MELO3C002353, MELO3C008087, MELO3C017375, MELO3C023391, MELO3C021998, MELO3C019059, MELO3C010975, MELO3C016202, MELO3C003301,
MELO3C009322, MELO3C018630, MELO3C013843, MELO3C009644, MELO3C015489, MELO3C012523, MELO3C017811, MELO3C015122, MELO3C019914, MELO3C006416, MELO3C000290, MELO3C012389, MELO3C008496, MELO3C018819, MELO3C006058, MELO3C012169, MELO3C009421, MELO3C026508, MELO3C006873, MELO3C012922, MELO3C003208, MELO3C002099, MELO3C008405, MELO3C006688, MELO3C016234,
MELO3C026264, MELO3C022447, MELO3C017411, MELO3C015367, MELO3C013973, MELO3C020254, MELO3C017456, MELO3C010162, MELO3C026314, MELO3C026646, MELO3C008901, MELO3C014198, MELO3C004278, MELO3C004957, MELO3C021919, MELO3C020515, MELO3C007908, MELO3C008697, MELO3C007632, MELO3C006512, MELO3C002821, MELO3C003942, MELO3C022434, MELO3C023372, MELO3C005406,
MELO3C005413, MELO3C017297, MELO3C020204, MELO3C007013, MELO3C026267, MELO3C007802, MELO3C007204, MELO3C004914, MELO3C011134, MELO3C020248, MELO3C016085, MELO3C017288, MELO3C017458, MELO3C013675, MELO3C003764, MELO3C009513, MELO3C019836, MELO3C007567, MELO3C005285, MELO3C018015, MELO3C007777, MELO3C024612, MELO3C002757, MELO3C009694, MELO3C022915,
MELO3C004488, MELO3C014552, MELO3C018847, MELO3C009823, MELO3C006598, MELO3C010343, MELO3C027015, MELO3C012813, MELO3C022690, MELO3C022698, MELO3C022475, MELO3C002381, MELO3C005009, MELO3C015510, MELO3C003386, MELO3C024083, MELO3C012411, MELO3C024250, MELO3C015270, MELO3C005835, MELO3C007912, MELO3C019253, MELO3C017932, MELO3C016747, MELO3C021918,
MELO3C012361, MELO3C018583, MELO3C005273, MELO3C002976, MELO3C026878, MELO3C002584, MELO3C017891, MELO3C021443, MELO3C012651, MELO3C005391, MELO3C012927, MELO3C004363, MELO3C026789, MELO3C017945, MELO3C019479, MELO3C010230, MELO3C002338, MELO3C005599, MELO3C024342, MELO3C026628, MELO3C016979, MELO3C000680, MELO3C006157, MELO3C011774, MELO3C017656,
MELO3C011825, MELO3C023112, MELO3C016385, MELO3C009462, MELO3C015684, MELO3C020172, MELO3C012235, MELO3C006223, MELO3C012945, MELO3C024399, MELO3C017911, MELO3C021768, MELO3C017971, MELO3C004200, MELO3C025875, MELO3C006284, MELO3C004715, MELO3C009336, MELO3C025779, MELO3C007053, MELO3C015491, MELO3C026762, MELO3C014792, MELO3C021680, MELO3C023628,
MELO3C018091, MELO3C023417, MELO3C014704, MELO3C010295, MELO3C026519, MELO3C006837, MELO3C006783, MELO3C011879, MELO3C023361, MELO3C018368, MELO3C009998, MELO3C026400, MELO3C007354, MELO3C026572, MELO3C007532, MELO3C024863, MELO3C003126, MELO3C007219, MELO3C002137, MELO3C008840, MELO3C016044, MELO3C003233, MELO3C016341, MELO3C018934, MELO3C004594,
MELO3C020881, MELO3C007676, MELO3C009678, MELO3C017852, MELO3C012896, MELO3C004383, MELO3C006407, MELO3C025283, MELO3C004134, MELO3C024757, MELO3C003743, MELO3C024792, MELO3C009760, MELO3C016703, MELO3C020920, MELO3C024109, MELO3C014883, MELO3C018717, MELO3C024091, MELO3C005682, MELO3C011478, MELO3C024162, MELO3C006276, MELO3C016420, MELO3C024453,
MELO3C020244, MELO3C026379, MELO3C006483, MELO3C005958, MELO3C020486, MELO3C000214, MELO3C026595, MELO3C015993, MELO3C021941, MELO3C019835, MELO3C002164, MELO3C019675, MELO3C007604, MELO3C015969, MELO3C008545, MELO3C022162, MELO3C003554, MELO3C002139, MELO3C009400, MELO3C009215, MELO3C023493, MELO3C011139, MELO3C002136, MELO3C007456, MELO3C014870,
MELO3C006222, MELO3C019166, MELO3C014544, MELO3C024343, MELO3C014199, MELO3C006716, MELO3C005555, MELO3C017004, MELO3C016722, MELO3C014004, MELO3C009596, MELO3C012032, MELO3C024849, MELO3C016821, MELO3C024536, MELO3C021019, MELO3C011791, MELO3C010772, MELO3C023246, MELO3C014282, MELO3C023992, MELO3C026793, MELO3C005912, MELO3C017637, MELO3C003740,
MELO3C002558, MELO3C017205, MELO3C026836, MELO3C011746, MELO3C010987, MELO3C021617, MELO3C020658, MELO3C024534, MELO3C019432, MELO3C015416, MELO3C010408, MELO3C007848, MELO3C020250, MELO3C005989, MELO3C007367, MELO3C005766, MELO3C006502, MELO3C012401, MELO3C026154, MELO3C005422, MELO3C011176, MELO3C020013, MELO3C023629, MELO3C026612, MELO3C013767,
MELO3C020043, MELO3C006103, MELO3C024652, MELO3C004990, MELO3C005634, MELO3C008395, MELO3C006370, MELO3C004209, MELO3C006313, MELO3C006619, MELO3C017410, MELO3C025009, MELO3C016463, MELO3C025763, MELO3C016554, MELO3C013152, MELO3C023877, MELO3C017080, MELO3C003028, MELO3C007614, MELO3C015868, MELO3C020900, MELO3C005230, MELO3C006296, MELO3C018445,
MELO3C017223, MELO3C020738, MELO3C014257, MELO3C008197, MELO3C004643, MELO3C015434, MELO3C019926, MELO3C001960, MELO3C006828, MELO3C012363, MELO3C008815, MELO3C002043, MELO3C018861, MELO3C015608, MELO3C012431, MELO3C002546, MELO3C005527, MELO3C013857, MELO3C024156, MELO3C009766, MELO3C020069, MELO3C020892, MELO3C026757, MELO3C016057, MELO3C017475,
MELO3C024320, MELO3C023836, MELO3C024428, MELO3C006210, MELO3C017409, MELO3C017880, MELO3C006732, MELO3C009088, MELO3C024116, MELO3C021127, MELO3C022440, MELO3C005372, MELO3C015336, MELO3C023572, MELO3C003771, MELO3C024172, MELO3C006606, MELO3C026481, MELO3C003898, MELO3C003678, MELO3C010224, MELO3C020216, MELO3C012467, MELO3C011123, MELO3C019939,
MELO3C017577, MELO3C020570, MELO3C022411, MELO3C022737, MELO3C026111, MELO3C016015, MELO3C019719, MELO3C014363, MELO3C012597, MELO3C021456, MELO3C011983, MELO3C006650, MELO3C015242, MELO3C022620, MELO3C009775, MELO3C025175, MELO3C019066, MELO3C025421, MELO3C019562, MELO3C024012, MELO3C024208, MELO3C007920, MELO3C004544, MELO3C014148, MELO3C021413,
MELO3C012064, MELO3C015615, MELO3C010015, MELO3C013665, MELO3C021950, MELO3C003499, MELO3C004548, MELO3C003134, MELO3C006743, MELO3C003496, MELO3C014054, MELO3C006328, MELO3C011712, MELO3C020635, MELO3C026877, MELO3C016005, MELO3C013184, MELO3C006617, MELO3C004475, MELO3C012280, MELO3C014515, MELO3C002675, MELO3C014848, MELO3C024724, MELO3C013803,
MELO3C012348
